16S rRNA modification in Halocella SP3-1

Genome GCF_003953885.1 (Clostridia); 10 of 16 orthologous groups present.

- RsmA, 16S rRNA A1518 and A1519 N6-dimethyltransferase RsmA/KsgA/DIM1 (COG0030; EC 2.1.1.182): D7D81_RS00795 (WP_125986391.1, 294 aa), D7D81_RS13015 (WP_164522252.1, 281 aa)
  adenosine(1518)/adenosine(1519) in 16S rRNA + 4 S-adenosyl-L-methionine = N(6)-dimethyladenosine(1518)/N(6)-dimethyladenosine(1519) in 16S rRNA + 4 S-adenosyl-L-homocysteine + 4 H(+)
- RsmB, 16S rRNA C967 or C1407 C5-methylase, RsmB/RsmF family (COG0144; EC 2.1.1.176): D7D81_RS11765 (WP_125990211.1, 446 aa)
  cytidine(967) in 16S rRNA + S-adenosyl-L-methionine = 5-methylcytidine(967) in 16S rRNA + S-adenosyl-L-homocysteine + H(+)
- RsmD, 16S rRNA G966 N2-methylase RsmD (COG0742; EC 2.1.1.171): D7D81_RS11860 (WP_125990249.1, 180 aa)
  guanosine(966) in 16S rRNA + S-adenosyl-L-methionine = N(2)-methylguanosine(966) in 16S rRNA + S-adenosyl-L-homocysteine + H(+)
- RsmE, 16S rRNA U1498 N3-methylase RsmE (COG1385; EC 2.1.1.193): D7D81_RS10570 (WP_125989809.1, 249 aa)
  uridine(1498) in 16S rRNA + S-adenosyl-L-methionine = N(3)-methyluridine(1498) in 16S rRNA + S-adenosyl-L-homocysteine + H(+)
- RsmG, 16S rRNA G527 N7-methylase RsmG (COG0357; EC 2.1.1.170): D7D81_RS02685 (WP_125987081.1, 241 aa)
  guanosine(527) in 16S rRNA + S-adenosyl-L-methionine = N(7)-methylguanosine(527) in 16S rRNA + S-adenosyl-L-homocysteine
- RmsH, 16S rRNA C1402 N4-methylase RsmH (COG0275; EC 2.1.1.199): D7D81_RS11045 (WP_125989968.1, 309 aa), D7D81_RS15195 (WP_125990899.1, 187 aa)
  cytidine(1402) in 16S rRNA + S-adenosyl-L-methionine = N(4)-methylcytidine(1402) in 16S rRNA + S-adenosyl-L-homocysteine + H(+)
- RsmI, 16S rRNA C1402 (ribose-2'-O) methylase RsmI (COG0313; EC 2.1.1.198): D7D81_RS03350 (WP_125987300.1, 288 aa)
  cytidine(1402) in 16S rRNA + S-adenosyl-L-methionine = 2'-O-methylcytidine(1402) in 16S rRNA + S-adenosyl-L-homocysteine + H(+)
- RimM, 16S rRNA maturation factor RimM (COG0806): D7D81_RS13850 (WP_125990660.1, 171 aa)
- RsuA, 16S rRNA U516 or 23S rRNA U2605 pseudouridylate synthase RsuA (COG1187; EC 5.4.99.19): D7D81_RS13910 (WP_125990671.1, 234 aa)
  uridine(516) in 16S rRNA = pseudouridine(516) in 16S rRNA
- YbeY, 16S rRNA maturation RNase YbeY (COG0319): D7D81_RS10635 (WP_125989833.1, 142 aa)
Not found in this genome: RsmC (COG2813), IMP4 (COG2136), Nop10 (COG2260), Tsr3 (COG2042), GAR1 (COG3277), RlmE (COG0293)
